Protein modification > lipidation > N-terminal myristoylation
Schrenkiella parvula, MapMan bin assignment (PLAZA 5.0)

Identifier: 18.3.1
Parent bin: Protein modification > lipidation
Child terms with annotated genes: Protein modification > lipidation > N-terminal myristoylation > N-myristoyltransferase (1)

Protein modification > lipidation > N-terminal myristoylation > N-myristoyltransferase (1):
- Sp6g18730
